Clusters of the STRING functional association network
Organism: Schizosaccharomyces japonicus yFS275

Mixed, incl. Rescue of stalled ribosome, and GYF domain: SJAG_00278, SJAG_00898, SJAG_00948, SJAG_01074, SJAG_00188, SJAG_01497, SJAG_01547, SJAG_02034, SJAG_02096, SJAG_01279, SJAG_02746, SJAG_03189, SJAG_03291
Activating signal cointegrator 1 complex, and Rescue of stalled ribosome: SJAG_00898, SJAG_02096, SJAG_01279, SJAG_02746, SJAG_03189
Actin binding, and Cytoskeletal protein-membrane anchor activity: SJAG_00228, SJAG_00268, SJAG_00279, SJAG_00521, SJAG_00907, SJAG_00970, SJAG_00185, SJAG_01384, SJAG_01584, SJAG_01665, SJAG_01732, SJAG_01754, SJAG_01943, SJAG_01964, SJAG_01993, SJAG_02075, SJAG_01268, SJAG_02566, SJAG_02831, SJAG_02116, SJAG_02228, SJAG_02245, SJAG_02431, SJAG_03025, SJAG_03058, SJAG_03086, SJAG_03088, SJAG_03119, SJAG_03145, SJAG_03379, SJAG_03380, SJAG_03455, SJAG_03596, SJAG_03703, SJAG_04001, SJAG_04077, SJAG_04100, SJAG_04479, SJAG_04498, SJAG_04621, SJAG_04674, SJAG_04887, SJAG_04982
Actomyosin structure organization, and Actin filament depolymerization: SJAG_00228, SJAG_00268, SJAG_00279, SJAG_01584, SJAG_01665, SJAG_01754, SJAG_01943, SJAG_01993, SJAG_02831, SJAG_02116, SJAG_02431, SJAG_03025, SJAG_03058, SJAG_03088, SJAG_03145, SJAG_03379, SJAG_03380, SJAG_03596, SJAG_03703, SJAG_04077, SJAG_04498, SJAG_04621, SJAG_04674, SJAG_04887, SJAG_04982
Actomyosin structure organization: SJAG_00228, SJAG_00268, SJAG_00279, SJAG_01665, SJAG_01943, SJAG_02831, SJAG_02431, SJAG_03025, SJAG_03058, SJAG_03145, SJAG_03379, SJAG_03596, SJAG_03703, SJAG_04077, SJAG_04498, SJAG_04621, SJAG_04887, SJAG_04982
Glutamine family amino acid metabolic process, and Biotin metabolic process: SJAG_00359, SJAG_00495, SJAG_00635, SJAG_00636, SJAG_00660, SJAG_00673, SJAG_00674, arg2, SJAG_00714, SJAG_00937, SJAG_01019, SJAG_01063, SJAG_00120, SJAG_01461, SJAG_01592, SJAG_01845, SJAG_01903, SJAG_01935, SJAG_02832, SJAG_02149, SJAG_02235, SJAG_02276, SJAG_03037, SJAG_03266, SJAG_03293, SJAG_03306, SJAG_03398, SJAG_03434, SJAG_03457, SJAG_03586, SJAG_04054, SJAG_04145, SJAG_04549, SJAG_04577, SJAG_04719, SJAG_05351
Alanine, aspartate and glutamate metabolism, and Proline biosynthetic process: SJAG_00359, SJAG_00660, SJAG_00674, SJAG_00714, SJAG_00937, SJAG_01063, SJAG_00120, SJAG_01845, SJAG_01903, SJAG_02832, SJAG_02149, SJAG_02235, SJAG_02276, SJAG_03037, SJAG_03266, SJAG_03293, SJAG_03306, SJAG_03434, SJAG_03457, SJAG_04054, SJAG_04145, SJAG_04549, SJAG_04719, SJAG_05351
Asparagine metabolic process, and Ammonia assimilation cycle: SJAG_00359, SJAG_00714, SJAG_01063, SJAG_01845, SJAG_02832, SJAG_02276, SJAG_03266, SJAG_03306, SJAG_04054, SJAG_04145, SJAG_04549
Ammonia assimilation cycle, and Glutamine synthetase, catalytic domain: SJAG_00359, SJAG_01063, SJAG_01845, SJAG_03266, SJAG_04054
Contractile ring contraction, and Endoplasmic reticulum polarization: SJAG_00228, SJAG_00279, SJAG_01665, SJAG_02431, SJAG_03025, SJAG_03145, SJAG_03596, SJAG_03703, SJAG_04498, SJAG_04621, SJAG_04887
Proline metabolic process, and Degradation of GABA: SJAG_00660, SJAG_00674, SJAG_00937, SJAG_00120, SJAG_01903, SJAG_02149, SJAG_02235, SJAG_03293, SJAG_03434, SJAG_03457, SJAG_04719
Proline metabolic process: SJAG_00660, SJAG_00120, SJAG_01903, SJAG_02235, SJAG_03457
Myosin II complex: SJAG_00228, SJAG_01665, SJAG_02431, SJAG_03703, SJAG_04498
Degradation of GABA, and Aminotransferase class-V: SJAG_00674, SJAG_00937, SJAG_02149, SJAG_03293, SJAG_03434
Arginine metabolic process, and Biotin metabolic process: SJAG_00495, SJAG_00635, SJAG_00636, SJAG_00673, arg2, SJAG_01019, SJAG_01461, SJAG_01592, SJAG_01935, SJAG_03398, SJAG_03586, SJAG_04577
Arginine biosynthetic process: SJAG_00635, SJAG_00636, SJAG_01019, SJAG_01461, SJAG_01592, SJAG_04577
Citrate cycle (TCA cycle), and Valine, leucine and isoleucine biosynthesis: SJAG_00260, SJAG_00464, SJAG_00502, SJAG_00706, SJAG_00830, SJAG_00866, SJAG_00203, SJAG_01524, SJAG_01574, SJAG_01603, SJAG_01630, SJAG_01671, SJAG_01753, SJAG_01895, SJAG_01922, SJAG_02006, SJAG_02606, SJAG_02796, SJAG_02841, SJAG_02158, SJAG_02176, SJAG_02398, SJAG_02464, SJAG_03064, SJAG_03163, SJAG_03243, SJAG_03290, SJAG_03319, SJAG_03562, SJAG_03588, SJAG_03813, SJAG_03920, SJAG_03985, SJAG_04098, SJAG_04149, SJAG_04362, SJAG_04688, SJAG_04843, SJAG_06635
Citrate cycle (TCA cycle), and Aconitase C-terminal domain: SJAG_00260, SJAG_00464, SJAG_00502, SJAG_00866, SJAG_00203, SJAG_01524, SJAG_01574, SJAG_01630, SJAG_01671, SJAG_01753, SJAG_01895, SJAG_01922, SJAG_02006, SJAG_02606, SJAG_02796, SJAG_02158, SJAG_02176, SJAG_02398, SJAG_02464, SJAG_03064, SJAG_03163, SJAG_03290, SJAG_03588, SJAG_03813, SJAG_03920, SJAG_04362, SJAG_04843
Citrate cycle (TCA cycle), and Aconitase C-terminal domain: SJAG_00464, SJAG_00502, SJAG_00866, SJAG_01524, SJAG_01574, SJAG_01630, SJAG_01753, SJAG_01922, SJAG_02006, SJAG_02606, SJAG_02796, SJAG_02158, SJAG_02176, SJAG_02464, SJAG_03064, SJAG_03163, SJAG_03290, SJAG_03588, SJAG_03813, SJAG_04362
Citrate cycle (TCA cycle): SJAG_00866, SJAG_01524, SJAG_01630, SJAG_01753, SJAG_01922, SJAG_02006, SJAG_02158, SJAG_02464, SJAG_03064, SJAG_03163, SJAG_03290, SJAG_03588, SJAG_03813, SJAG_04362
Pyruvate dehydrogenase complex: SJAG_00866, SJAG_02006, SJAG_02158, SJAG_03064, SJAG_03290
Aconitase, domain 2, and Tricarboxylic acid metabolic process: SJAG_01630, SJAG_01753, SJAG_01922, SJAG_03588, SJAG_04362
Fumarate reductase complex: SJAG_00260, SJAG_01671, SJAG_02398, SJAG_03920, SJAG_04843
Valine, leucine and isoleucine biosynthesis: SJAG_00706, SJAG_00830, SJAG_02841, SJAG_03243, SJAG_03562, SJAG_03985, SJAG_04098, SJAG_04149, SJAG_04688, SJAG_06635
Leucine biosynthetic process: SJAG_00830, SJAG_03243, SJAG_03562, SJAG_03985, SJAG_06635
Cellular amino acid biosynthetic process, and Sulfur metabolism: SJAG_00084, SJAG_00224, SJAG_00234, SJAG_00248, aro1, SJAG_00405, SJAG_00432, SJAG_00518, SJAG_00582, SJAG_00592, SJAG_00881, SJAG_01455, SJAG_01466, SJAG_01693, SJAG_01702, SJAG_01880, SJAG_01137, SJAG_01346, SJAG_02599, SJAG_02791, SJAG_02205, SJAG_02290, SJAG_02313, SJAG_02400, SJAG_02408, SJAG_02505, SJAG_03739, SJAG_02972, SJAG_03055, SJAG_03102, SJAG_03124, SJAG_03141, SJAG_03152, SJAG_03167, SJAG_03312, MET3, SJAG_03485, SJAG_03556, SJAG_03580, SJAG_03613, SJAG_03659, SJAG_03671, SJAG_03712, SJAG_03775, SJAG_04042, SJAG_04060, SJAG_04113, SJAG_04425, SJAG_04449, SJAG_04652, SJAG_04678, SJAG_04747, SJAG_04988, SJAG_05007, SJAG_05027
Sulfur amino acid metabolic process, and L-serine biosynthetic process: SJAG_00084, SJAG_00234, SJAG_00432, SJAG_00582, SJAG_00881, SJAG_01466, SJAG_01693, SJAG_01702, SJAG_01880, SJAG_02599, SJAG_02791, SJAG_02205, SJAG_02290, SJAG_02313, SJAG_03739, SJAG_02972, SJAG_03102, SJAG_03141, SJAG_03152, MET3, SJAG_03556, SJAG_03659, SJAG_03671, SJAG_03712, SJAG_04042, SJAG_04060, SJAG_04113, SJAG_04425, SJAG_04449, SJAG_04988, SJAG_05027
Sulfur amino acid metabolic process, and L-serine biosynthetic process: SJAG_00234, SJAG_00432, SJAG_00582, SJAG_00881, SJAG_01466, SJAG_01880, SJAG_02599, SJAG_02791, SJAG_02205, SJAG_02290, SJAG_02313, SJAG_02972, SJAG_03102, SJAG_03141, SJAG_03152, SJAG_03556, SJAG_03659, SJAG_03671, SJAG_03712, SJAG_04425, SJAG_04449, SJAG_04988
Cysteine metabolic process, and Methylenetetrahydrofolate reductase: SJAG_00582, SJAG_01466, SJAG_01880, SJAG_02599, SJAG_02205, SJAG_02290, SJAG_02972, SJAG_03102, SJAG_03556, SJAG_03659, SJAG_03671, SJAG_03712, SJAG_04425
Cysteine synthase activity, and L-methionine biosynthetic process from L-homoserine via cystathionine: SJAG_00582, SJAG_01880, SJAG_02599, SJAG_02972, SJAG_03102, SJAG_03556, SJAG_03671
S-methyltransferase activity, and Methylenetetrahydrofolate reductase: SJAG_01466, SJAG_02290, SJAG_03659, SJAG_03712, SJAG_04425
Threonine biosynthetic process: SJAG_00234, SJAG_00432, SJAG_00881, SJAG_03141, SJAG_03152
Hydrogen sulfide metabolic process, and Mitochondrial tRNA thio-modification: SJAG_01693, SJAG_04042, SJAG_04060, SJAG_04113, SJAG_05027
Aromatic amino acid family biosynthetic process, and Histidine biosynthetic process: SJAG_00224, SJAG_00248, aro1, SJAG_00405, SJAG_00518, SJAG_00592, SJAG_01455, SJAG_01137, SJAG_01346, SJAG_02400, SJAG_02408, SJAG_02505, SJAG_03055, SJAG_03124, SJAG_03167, SJAG_03312, SJAG_03485, SJAG_03580, SJAG_03613, SJAG_03775, SJAG_04652, SJAG_04678, SJAG_04747, SJAG_05007
Aromatic amino acid family biosynthetic process: SJAG_00224, aro1, SJAG_00405, SJAG_00518, SJAG_01455, SJAG_02408, SJAG_02505, SJAG_03124, SJAG_03167, SJAG_03312, SJAG_03485, SJAG_03580, SJAG_04652, SJAG_04678, SJAG_05007
Aromatic amino acid family biosynthetic process: SJAG_00518, SJAG_01455, SJAG_02408, SJAG_02505, SJAG_03124, SJAG_03167, SJAG_03312, SJAG_03485, SJAG_04652, SJAG_05007
Tryptophan biosynthetic process: SJAG_01455, SJAG_02408, SJAG_02505, SJAG_03167, SJAG_05007
Aromatic amino acid family biosynthetic process, prephenate pathway: SJAG_00518, SJAG_03124, SJAG_03312, SJAG_03485, SJAG_04652
Histidine biosynthetic process: SJAG_00592, SJAG_01137, SJAG_02400, SJAG_03055, SJAG_04747
Polyamine biosynthetic process, and Saccharopine dehydrogenase activity: SJAG_00043, SJAG_01061, SJAG_02388, SJAG_03632, SJAG_04481, SJAG_04546
